One subsystem of EMBL GEMs Janibacter corallicola NBRC 107790, a genome-scale metabolic model of Janibacter corallicola NBRC 107790: 18 reactions and 28 genes.
The model file names no subsystems; reactions are grouped by the subsystem or pathway that their identifiers have in BiGG, VMH, KEGG or MetaCyc, so a group may be only a fragment of its pathway.

- Ethanol + NADP+ ⇌ Acetaldehyde + H+ + NADPH in the cytosol. Alcohol dehydrogenase (ethanol, NADP) (EC 1.1.1.1, 1.1.1.184, 1.1.1.2), encoded by WP_068250537.1 or WP_068250644.1.
- D-Glycerate 2-phosphate ⇌ H2O + Phosphoenolpyruvate in the cytosol. Enolase (EC 4.2.1.11), encoded by WP_068253087.1.
- ADP + H+ + Phosphoenolpyruvate → ATP + Pyruvate in the cytosol. Pyruvate kinase (EC 2.7.1.40), encoded by WP_068253901.1 or WP_068254219.1.
- CoA + NAD+ + Pyruvate → Acetyl-CoA + CO2 + NADH in the cytosol. Pyruvate dehydrogenase (EC 2.3.1.12), encoded by WP_068254247.1 and WP_068254595.1 and WP_068256726.1.
- D-Fructose 1,6-bisphosphate ⇌ Dihydroxyacetone phosphate + Glyceraldehyde 3-phosphate in the cytosol. Fructose-bisphosphate aldolase (EC 4.1.2.13), encoded by WP_068252213.1.
- Dihydroxyacetone phosphate ⇌ Glyceraldehyde 3-phosphate in the cytosol. Triose-phosphate isomerase (EC 5.3.1.1), encoded by WP_068250782.1 or WP_068250785.1.
- Glyceraldehyde 3-phosphate + NAD+ + Phosphate ⇌ 3-Phospho-D-glyceroyl phosphate + H+ + NADH in the cytosol. Glyceraldehyde-3-phosphate dehydrogenase (EC 1.2.1.59), encoded by WP_068255331.1 or WP_084342590.1.
- 3-Phospho-D-glycerate + ATP ⇌ 3-Phospho-D-glyceroyl phosphate + ADP in the cytosol. Phosphoglycerate kinase (EC 2.7.2.3), encoded by WP_068250782.1.
- D-Fructose 1,6-bisphosphate + H2O → D-Fructose 6-phosphate + Phosphate in the cytosol. Fructose-bisphosphatase (EC 3.1.3.11), encoded by WP_068249746.1 or WP_068254476.1.
- Beta D glucose 6 phosphate ⇌ D-Fructose 6-phosphate in the cytosol. Glucose 6 phosphate isomerase (EC 5.3.1.9), encoded by WP_068250804.1.
- D-Glucose 6-phosphate ⇌ D-Fructose 6-phosphate in the cytosol. Glucose-6-phosphate isomerase (EC 5.3.1.9), encoded by WP_068250804.1.
- NAD+ + Dihydrolipolprotein → H+ + NADH + Lipoylprotein in the cytosol. Glycine-cleavage complex (EC 1.8.1.4), encoded by WP_068250617.1 and WP_068253302.1.
- ATP + D-Glucose → ADP + D-Glucose 6-phosphate + H+ in the cytosol. Hexokinase (D-glucose:ATP) (EC 2.7.1.2), encoded by WP_068254075.1 or WP_068254078.1.
- GTP + Oxaloacetate → CO2 + GDP + Phosphoenolpyruvate in the cytosol. PEPCK re (EC 4.1.1.32), encoded by WP_068254874.1.
- D-Glycerate 2-phosphate ⇌ 3-Phospho-D-glycerate in the cytosol. Phosphoglycerate mutase (EC 5.4.2.12), encoded by WP_068251307.1 or WP_068251562.1 or WP_068251627.1 or WP_068254708.1.
- Glycogen → Branching glycogen in the cytosol. 1,4-alpha-glucan branching enzyme (glycogen -> bglycogen) (EC 2.4.1.18), encoded by WP_068250036.1.
- Branching glycogen → Glycogen in the cytosol. Glycogen debranching enzyme (bglycogen -> glycogen) (EC 2.4.1.18), encoded by WP_084342558.1.
- Glycogen + Phosphate → D-Glucose 1-phosphate in the cytosol. Glycogen phosphorylase, encoded by WP_068250036.1 or WP_068250045.1.

Subsystem: Glycolysis / Gluconeogenesis